Pathway: Ribosome - Sclerotinia sclerotiorum
KEGG pathway ssl03010
Organism: Sclerotinia sclerotiorum (Eukaryotes > Fungi > Ascomycetes > Leotiomycetes)
Genes are placed on KEGG's reference pathway by orthology. The organism may not use every step.
Class: Genetic Information Processing > Translation

Genes:
  SS1G_12211: 40S ribosomal protein S0 [K02998]
  SS1G_13000: 40S ribosomal protein S2 [K02981]
  SS1G_07122: 40S ribosomal protein S3 [K02985]
  SS1G_00195: 40S ribosomal protein S1 [K02984]
  SS1G_13160: 40S ribosomal protein S4 [K02987]
  SS1G_00846: 40S ribosomal protein S5 [K02989]
  SS1G_10753: 40S ribosomal protein S6 [K02991]
  SS1G_12477: 40S ribosomal protein S7 [K02993]
  SS1G_10739: 40S ribosomal protein S8 [K02995]
  SS1G_04012: 40S ribosomal protein S9 [K02997]
  SS1G_10493: hypothetical protein [K02947]
  SS1G_09262: 40S ribosomal protein S11 [K02949]
  SS1G_00066: 40S ribosomal protein S12 [K02951]
  SS1G_02985: 40S ribosomal protein S13 [K02953]
  SS1G_00090: 40S ribosomal protein S14 [K02955]
  SS1G_01698: 40S ribosomal protein S15 [K02958]
  SS1G_00067: 40S ribosomal protein S22 [K02957]
  SS1G_00088: 40S ribosomal protein S16 [K02960]
  SS1G_08275: 40S ribosomal protein S17 [K02962]
  SS1G_12502: 40S ribosomal protein S18 [K02964]
  SS1G_00502: 40S ribosomal protein S19 [K02966]
  SS1G_12025: 40S ribosomal protein S20 [K02969]
  SS1G_12077: 40S ribosomal protein S21 [K02971]
  SS1G_10769: 40S ribosomal protein S23 [K02973]
  SS1G_00951: 40S ribosomal protein S24 [K02974]
  SS1G_00827: 40S ribosomal protein S25 [K02975]
  SS1G_11036: 40S ribosomal protein S26 [K02976]
  SS1G_09423: 40S ribosomal protein S27 [K02978]
  SS1G_11035: ubiquitin-40S ribosomal protein S31 fusion protein [K02977]
  SS1G_03582: 40S ribosomal protein S29 [K02980]
  SS1G_05038: 40S ribosomal protein S30 [K02983]
  SS1G_00900: hypothetical protein [K14753]
  SS1G_11940: hypothetical protein [K02967]
  SS1G_13338: hypothetical protein [K02986]
  SS1G_13421: hypothetical protein [K02988]
  SS1G_03560: mitochondrial 37S ribosomal protein YmS16 [K02990]
  SS1G_00358: hypothetical protein [K02992]
  SS1G_02652: mitochondrial 37S ribosomal protein MRPS8 [K02994]
  SS1G_00219: hypothetical protein [K02996]
  SS1G_00186: hypothetical protein [K02946]
  SS1G_06488: hypothetical protein [K02948]
  SS1G_03649: putative mitochondrial 37S ribosomal protein MRPS12 [K02950]
  SS1G_09154: mitochondrial 37S ribosomal protein MRP2 [K02954]
  SS1G_11420: mitochondrial 37S ribosomal protein MRPS16 [K02959]
  SS1G_07970: hypothetical protein [K02961]
  SS1G_05010: hypothetical protein [K02963]
  SS1G_09568: mitochondrial 37S ribosomal protein RSM19 [K02965]
  SS1G_03932: hypothetical protein [K17402]
  SS1G_12766: hypothetical protein [K17408]
  SS1G_01762: mitochondrial 37S ribosomal protein RSM27 [K17411]
  SS1G_10798: hypothetical protein [K17413]
  SS1G_05722: mitochondrial 37S ribosomal protein YmS-T [K27290]
  SS1G_14447: hypothetical protein [K17415]
  SS1G_03955: hypothetical protein [K17417]
  SS1G_00925: 60S ribosomal protein L3 [K02925]
  SS1G_01401: 60S ribosomal protein L4 [K02930]
  SS1G_10315: 60S ribosomal protein L5 [K02932]
  SS1G_01154: 60S ribosomal protein L6 [K02934]
  SS1G_00005: 60S ribosomal protein L7 [K02937]
  SS1G_00145: 60S ribosomal protein L8 [K02936]
  SS1G_00598: 60S ribosomal protein L2 [K02938]
  SS1G_01157: 60S ribosomal protein L9 [K02940]
  SS1G_05502: 60S ribosomal protein L10 [K02866]
  SS1G_00535: 60S ribosomal protein L1 [K02865]
  SS1G_12876: 60S ribosomal protein L11 [K02868]
  SS1G_12479: 60S ribosomal protein L12 [K02870]
  SS1G_02894: 60S ribosomal protein L13 [K02873]
  SS1G_07245: 60S ribosomal protein L16 [K02872]
  SS1G_05283: 60S ribosomal protein L14 [K02875]
  SS1G_10512: 60S ribosomal protein L15 [K02877]
  SS1G_12503: 60S ribosomal protein L17 [K02880]
  SS1G_10585: 60S ribosomal protein L18 [K02883]
  SS1G_05905: 60S ribosomal protein L20 [K02882]
  SS1G_03730: 60S ribosomal protein L19 [K02885]
  SS1G_04013: 60S ribosomal protein L21 [K02889]
  SS1G_10336: 60S ribosomal protein L22 [K02891]
  SS1G_05824: 60S ribosomal protein L23 [K02894]
  SS1G_00023: 60S ribosomal protein L25 [K02893]
  SS1G_14194: 60S ribosomal protein L24 [K02896]
  SS1G_02508: 60S ribosomal protein L26 [K02898]
  SS1G_11251: 60S ribosomal protein L27 [K02901]
  SS1G_11139: 60S ribosomal protein L28 [K02900]
  SS1G_08976: hypothetical protein [K02903]
  SS1G_06999: 60S ribosomal protein L29 [K02905]
  SS1G_05501: 60S ribosomal protein L30 [K02908]
  SS1G_12177: 60S ribosomal protein L31 [K02910]
  SS1G_03351: 60S ribosomal protein L32 [K02912]
  SS1G_03209: 60S ribosomal protein L34 [K02915]
  SS1G_06835: 60S ribosomal protein L35 [K02918]
  SS1G_12885: hypothetical protein [K02917]
  SS1G_12926: 60S ribosomal protein L36 [K02920]
  SS1G_13033: 60S ribosomal protein L37 [K02922]
  SS1G_13647: 60S ribosomal protein L43 [K02921]
  SS1G_12183: 60S ribosomal protein L38 [K02923]
  SS1G_00544: 60S ribosomal protein L39 [K02924]
  SS1G_01873: ubiquitin-60S ribosomal protein L40 fusion protein [K02927]
  SS1G_05383: 60S ribosomal protein L42 [K02929]
  SS1G_14283: 60S acidic ribosomal protein P0 [K02941]
  SS1G_10627: 60S acidic ribosomal protein P1 [K02942]
  SS1G_01699: 60S acidic ribosomal protein P2 [K02943]
  SS1G_03798: mitochondrial 54S ribosomal protein MRPL1 [K02863]
  SS1G_06753: mitochondrial 54S ribosomal protein RML2 [K02886]
  SS1G_10212: hypothetical protein [K02906]
  SS1G_03249: mitochondrial 54S ribosomal protein YmL6 [K02926]
  SS1G_09093: mitochondrial 54S ribosomal protein YmL7/YmL5 [K02931]
  SS1G_02191: mitochondrial 54S ribosomal protein YmL16 [K02933]
  SS1G_06733: hypothetical protein [K02864]
  SS1G_08495: mitochondrial 54S ribosomal protein YmL19 [K02867]
  SS1G_09677: hypothetical protein [K02935]
  SS1G_00103: mitochondrial 54S ribosomal protein YmL23 [K02871]
  SS1G_03556: mitochondrial 54S ribosomal protein YmL10/YmL18 [K02876]
  SS1G_10814: mitochondrial 54S ribosomal protein YmL8 [K02879]
  SS1G_13878: hypothetical protein [K02892]
  SS1G_03866: hypothetical protein [K02895]
  SS1G_01868: hypothetical protein [K02899]
  SS1G_08139: hypothetical protein [K02902]
  SS1G_14338: predicted protein [K02907]
  SS1G_10829: hypothetical protein [K02911]
  SS1G_02238: predicted protein [K02913]
  SS1G_06096: hypothetical protein [K02914]
  SS1G_04031: predicted protein [K02919]
  SS1G_06570: hypothetical protein [K17421]
  SS1G_00316: hypothetical protein [K17422]
  SS1G_11434: mitochondrial 54S ribosomal protein MRPL51 [K17424]
  SS1G_13656: hypothetical protein [K17427]
  SS1G_09769: hypothetical protein [K17428]
  SS1G_04784: mitochondrial 54S ribosomal protein YmL44 [K17434]
  SS1G_13926: hypothetical protein [K17435]
  SS1G_11878: predicted protein [K15033; EC 3.1.1.29]
  SS1G_01746: hypothetical protein [K17437]
  SS1G_04404: hypothetical protein [K17438]
  SS1G_03248: mitochondrial 54S ribosomal protein YmL35 [K17439]
  SS1G_10515: hypothetical protein [K17440]
